Multi-process regulation > G-protein-dependent signalling > heterotrimeric G-protein complex
Eragrostis curvula, MapMan bin assignment (PLAZA 5.0)

Identifier: 27.9.2
Parent bin: Multi-process regulation > G-protein-dependent signalling
Child terms with annotated genes: Multi-process regulation > G-protein-dependent signalling > heterotrimeric G-protein complex > canonical component alpha (GPA) (1); Multi-process regulation > G-protein-dependent signalling > heterotrimeric G-protein complex > non-canonical component alpha (XLG) (5); Multi-process regulation > G-protein-dependent signalling > heterotrimeric G-protein complex > component beta (2); Multi-process regulation > G-protein-dependent signalling > heterotrimeric G-protein complex > component gamma (5)

Multi-process regulation > G-protein-dependent signalling > heterotrimeric G-protein complex > canonical component alpha (GPA) (1):
EJB05_07840

Multi-process regulation > G-protein-dependent signalling > heterotrimeric G-protein complex > non-canonical component alpha (XLG) (5):
EJB05_46728, EJB05_25552, EJB05_00646, EJB05_00654, EJB05_00653

Multi-process regulation > G-protein-dependent signalling > heterotrimeric G-protein complex > component beta (2):
EJB05_56152 EJB05_56161

Multi-process regulation > G-protein-dependent signalling > heterotrimeric G-protein complex > component gamma (5):
EJB05_50289, EJB05_48809, EJB05_05567, EJB05_06150, EJB05_25315
